L-leucine biosynthesis in Lodderomyces elongisporus NRRL YB-4239

Class: Amino-acid biosynthesis. Proteins placed by automatic annotation (unreviewed entries).

Sub-pathway: L-leucine from 3-methyl-2-oxobutanoate
Step 2 of 4: 3-isopropylmalate dehydratase (EC 4.2.1.33). Genes: LELG_00027 (A5DRP1)
  (2R,3S)-3-isopropylmalate = (2S)-2-isopropylmalate [RHEA:32287]
Step 3 of 4: 3-isopropylmalate dehydrogenase (EC 1.1.1.85). Genes: LELG_05559 (A5E7H0)
  (2R,3S)-3-isopropylmalate + NAD(+) = 4-methyl-2-oxopentanoate + CO2 + NADH [RHEA:32271]
